MapMan bin: RNA biosynthesis > transcriptional regulation > transcriptional repression > LEUNIG-SEUSS repressor complex
Species: Asparagus officinalis
Database: MapMan bin assignment (PLAZA 5.0)
Identifier: 15.5.51.6
Parent bin: RNA biosynthesis > transcriptional regulation > transcriptional repression
Child terms with annotated genes: RNA biosynthesis > transcriptional regulation > transcriptional repression > LEUNIG-SEUSS repressor complex > component LUG/LUH (3); RNA biosynthesis > transcriptional regulation > transcriptional repression > LEUNIG-SEUSS repressor complex > adapter component SEU/SLK (6)

RNA biosynthesis > transcriptional regulation > transcriptional repression > LEUNIG-SEUSS repressor complex > component LUG/LUH (3):
evm.TU.AsparagusV1_01.2203.V1.1, evm.TU.AsparagusV1_04.166.V1.1, evm.TU.AsparagusV1_07.1976.V1.1

RNA biosynthesis > transcriptional regulation > transcriptional repression > LEUNIG-SEUSS repressor complex > adapter component SEU/SLK (6):
evm.TU.AsparagusV1_04.2912.V1.1 evm.TU.AsparagusV1_10.1105.V1.1 evm.TU.AsparagusV1_02.629.V1.1 evm.TU.AsparagusV1_04.3042.V1.1 evm.TU.AsparagusV1_09.1171.V1.1 evm.TU.AsparagusV1_10.1002.V1.1
